# Butanoate metabolism - Triticum aestivum (bread wheat)
KEGG pathway taes00650
Organism: Triticum aestivum (bread wheat) (Eukaryotes > Plants > Monocots > Grass family)
Projected from a reference pathway through KEGG orthologs, so not all of it need apply to this organism.
Class: Metabolism > Carbohydrate metabolism

[GABA (gamma-Aminobutyrate) shunt (module M00027, complete in this genome)]
1) L-Glutamate => 4-Aminobutanoate. L-Glutamate <=> 4-Aminobutanoate + CO2 (R00261, EC 4.1.1.15). Catalysed by glutamate decarboxylase: 123041455, 123045593, 123049436, 123053432, 123059574, 123059834, 123066916, 123067006, 123068277, 123075872, 123076833, 123082841, 123085230, 123087067, 123090897, 123092844, 123095925, 123100106, 123185528, 123189339.
2) 4-Aminobutanoate <=> Succinate semialdehyde. 4-Aminobutanoate + Pyruvate <=> Succinate semialdehyde + L-Alanine (R10178, EC 2.6.1.96). Catalysed by 4-aminobutyrate---pyruvate transaminase: 100682496, 123054284, 123156993, 123161053, 123165077, 123190180.
3) Succinate semialdehyde => Succinate. Succinate semialdehyde + NAD+ + H2O <=> Succinate + NADH + H+ (R00713, EC 1.2.1.24). Catalysed by succinate-semialdehyde dehydrogenase, mitochondrial: 123132549, 123136622, 123144134.

[Ketone body biosynthesis, acetyl-CoA => acetoacetate/3-hydroxybutyrate/acetone (module M00088, partly present)]
1) Acetyl-CoA <=> Acetoacetyl-CoA. 2 Acetyl-CoA <=> CoA + Acetoacetyl-CoA (R00238, EC 2.3.1.9). Catalysed by acetyl-CoA C-acetyltransferase: 123043238, 123051108, 123059755, 123068180, 123076730, 123101313, 123114758, 123120873, 123142559, 123187055.
2) Acetoacetyl-CoA + Acetyl-CoA => (S)-3-Hydroxy-3-methylglutaryl-CoA. (S)-3-Hydroxy-3-methylglutaryl-CoA + CoA <=> Acetyl-CoA + H2O + Acetoacetyl-CoA (R01978, EC 2.3.3.10). Catalysed by hydroxymethylglutaryl-CoA synthase: 123093812, 123099042, 123105990, 123152308, 123156162, 123165539.
3) (S)-3-Hydroxy-3-methylglutaryl-CoA => Acetoacetate + Acetyl-CoA. (S)-3-Hydroxy-3-methylglutaryl-CoA <=> Acetyl-CoA + Acetoacetate (R01360, EC 4.1.3.4). Catalysed by hydroxymethylglutaryl-CoA lyase: 123061072, 123069663, 123078147, 123103077, 123111262, 123120464.
4) Acetoacetate <=> (R)-3-Hydroxybutanoate. Reaction R01361. No gene is listed for this step.
5) From the product of step 3: Acetoacetate => Acetone. Reaction R01366. No gene is listed for this step.

[Further reactions]
* Pyruvate => (S)-2-Acetolactate. (S)-2-Acetolactate + CO2 <=> 2 Pyruvate (R00226, EC 2.2.1.6). Catalysed by acetolactate synthase I/II/III large subunit: 123128257, 123133511, 123133512, 123138095, 123145358; acetolactate synthase I/III small subunit: 123086780, 123091197, 123096188, 123127668, 123137433, 123144779.
* Butanoic acid => Butanoyl-CoA. ATP + Butanoic acid + CoA <=> AMP + Diphosphate + Butanoyl-CoA (R01176, EC 6.2.1.2). Catalysed by acetate/butyrate---CoA ligase: 123085654, 123085655, 123092373, 123092374, 123097693, 123097694.
* Crotonoyl-CoA <=> (S)-3-Hydroxybutanoyl-CoA. (S)-3-Hydroxybutanoyl-CoA <=> Crotonoyl-CoA + H2O (R03026, EC 4.2.1.17). Catalysed by enoyl-CoA hydratase: 123085682, 123092350, 123097662.
* (S)-3-Hydroxybutanoyl-CoA <=> Acetoacetyl-CoA. (S)-3-Hydroxybutanoyl-CoA + NADP+ <=> Acetoacetyl-CoA + NADPH + H+ (R01976, EC 1.1.1.157). Catalysed by 3-hydroxybutyryl-CoA dehydrogenase: 123062298, 123071057, 123079429.
* 2-Oxoglutarate => 2-Hydroxyglutarate. 2-Hydroxyglutarate + FAD <=> 2-Oxoglutarate + FADH2 (R03534, EC 1.1.99.2). Catalysed by 2-hydroxyglutarate dehydrogenase: 123062359, 123071129, 123079492.
* 4-Hydroxybutanoic acid <=> Succinate semialdehyde. 4-Hydroxybutanoic acid + NADP+ <=> Succinate semialdehyde + H+ + NADPH (R09281, EC 1.1.1.-). Catalysed by glyoxylate/succinic semialdehyde reductase: 123069969, 123078433, 123132484, 123136555, 123144062.

[Compounds on the reference map, across all species]
Pyruvate; Acetyl-CoA; L-Glutamate; 2-Oxoglutarate; Succinate; Succinyl-CoA; Fumarate; Methanol; Butanoyl-CoA; Acetoacetate; Acetone; Succinate semialdehyde; Butanoic acid; Acetoacetyl-CoA; 4-Aminobutanoate; (S)-3-Hydroxy-3-methylglutaryl-CoA; (R)-Malate; Diacetyl; (R)-Acetoin; Crotonoyl-CoA; 4-Hydroxybutanoic acid; (R)-3-Hydroxybutanoate; (S)-3-Hydroxybutanoyl-CoA; Maleic acid; Butanal; (S)-Acetoin; Propan-2-ol; Vinylacetyl-CoA; Glutaconyl-1-CoA; Butanoylphosphate; 2-Hydroxyglutarate; (R,R)-Butane-2,3-diol; (S,S)-Butane-2,3-diol; 2-Hydroxyglutaryl-CoA; (R)-3-Hydroxybutanoyl-CoA; (R)-3-((R)-3-Hydroxybutanoyloxy)butanoate; (S)-2-Acetolactate; 1-Butanol; Poly-beta-hydroxybutyrate; 3-Butynoate; 3-Butyn-1-al; 3-Butyn-1-ol; 4-Hydroxybutyryl-CoA; Methyl acetate; meso-2,3-Butanediol; Propane; Butane

[Modules complete in this genome]
* GABA (gamma-Aminobutyrate) shunt (M00027)

[Related pathways]
* Glycolysis / Gluconeogenesis; Citrate cycle (TCA cycle); Alanine, aspartate and glutamate metabolism; Arginine and proline metabolism; Pyruvate metabolism; Vitamin B6 metabolism
